EMBL GEMs Clostridium josui JCM 17888: Anaplerotic Reactions
Organism: Clostridium josui JCM 17888
3 reactions and 3 genes.
The model file names no subsystems; reactions are grouped by the subsystem or pathway that their identifiers have in BiGG, VMH, KEGG or MetaCyc, so a group may be only a fragment of its pathway.

reaction | equation | compartment | EC | gene rule | PMID
ME2: Malic enzyme (NADP) | L-Malate + NADP+ => CO2 + NADPH + Pyruvate | cytosol | 1.1.1.40 | WP_024832818.1 | -
PPA: Inorganic diphosphatase | H2O + Diphosphate => H+ + 2 Phosphate | cytosol | 3.6.1.1 | WP_024832935.1 | -
PPCK: Phosphoenolpyruvate carboxykinase | ATP + Oxaloacetate => ADP + CO2 + Phosphoenolpyruvate | cytosol | 4.1.1.49 | WP_024832890.1 | -